Tetrahydrofolate interconversion in Thiohalomonas denitrificans

Class: One-carbon metabolism. Proteins placed by automatic annotation (unreviewed entries).

Member: glycine hydroxymethyltransferase (EC 2.1.2.1). Genes: glyA (SAMN03097708_01061, A0A1G5Q0U7)
  (6R)-5,10-methylene-5,6,7,8-tetrahydrofolate + glycine + H2O = (6S)-5,6,7,8-tetrahydrofolate + L-serine [RHEA:15481]
Member: methylenetetrahydrofolate reductase (NADH) (EC 1.5.1.54); methylenetetrahydrofolate reductase [NAD(P)H] (EC 1.5.1.20). Genes: SAMN03097708_02206 (A0A1G5QJD1)
  (6S)-5-methyl-5,6,7,8-tetrahydrofolate + NAD(+) = (6R)-5,10-methylene-5,6,7,8-tetrahydrofolate + NADH + H(+) [RHEA:19821]
Member: methylenetetrahydrofolate dehydrogenase (NADP(+)) (EC 1.5.1.5); methenyltetrahydrofolate cyclohydrolase (EC 3.5.4.9). Genes: folD (SAMN03097708_02530, A0A1G5QQW8)
  (6R)-5,10-methylene-5,6,7,8-tetrahydrofolate + NADP(+) = (6R)-5,10-methenyltetrahydrofolate + NADPH [RHEA:22812]
  (6R)-5,10-methenyltetrahydrofolate + H2O = (6R)-10-formyltetrahydrofolate + H(+) [RHEA:23700]
